Organism: Rhodothermaceae bacterium RA, genome GCA_001518995.2 (Other_Bacteria); 12 of 16 orthologous groups of one pathway present.

- GltA, Citrate synthase (COG0372; EC 2.3.3.16): AWN76_011245 (ARA93681.1, 443 aa), AWN76_014835 (ARA94303.1, 428 aa)
  oxaloacetate + acetyl-CoA + H2O = citrate + CoA + H(+)
- AcnA, Aconitase A (COG1048; EC 4.2.1.3): AWN76_018190 (ARA94893.1, 914 aa)
  citrate = D-threo-isocitrate
- Icd, Isocitrate dehydrogenase (COG0538; EC 1.1.1.42): AWN76_006920 (ARA92920.1, 419 aa)
  D-threo-isocitrate + NADP(+) = 2-oxoglutarate + CO2 + NADPH
- LeuB, Isocitrate dehydrogenase (COG0473; EC 1.1.1.42): AWN76_004770 (ARA92550.1, 498 aa), AWN76_006135 (ARA92782.1, 340 aa), AWN76_007745 (ARA93061.1, 364 aa)
  D-threo-isocitrate + NADP(+) = 2-oxoglutarate + CO2 + NADPH
- SucA, 2-oxoglutarate dehydrogenase complex, dehydrogenase (E1) component (COG0567; EC 1.2.4.2): AWN76_009950 (ARA93446.1, 1226 aa)
  N(6)-[(R)-lipoyl]-L-lysyl-[protein] + 2-oxoglutarate + H(+) = N(6)-[(R)-S(8)-succinyldihydrolipoyl]-L-lysyl-[protein] + CO2
- SucD, Succinyl-CoA synthetase, alpha subunit (COG0074; EC 6.2.1.5): AWN76_009515 (ARA93368.1, 291 aa)
  succinate + ATP + CoA = succinyl-CoA + ADP + phosphate
- SucC, Succinyl-CoA synthetase, beta subunit (COG0045; EC 6.2.1.5): AWN76_004295 (ARA92464.1, 395 aa)
  succinate + ATP + CoA = succinyl-CoA + ADP + phosphate
- SdhA, Succinate dehydrogenase, flavoprotein subunit (COG1053; EC 1.3.5.1): AWN76_011260 (ARA93684.1, 580 aa)
  a quinone + succinate = fumarate + a quinol
- SdhB/FrdB, Succinate dehydrogenase, Fe-S protein subunit (COG0479; EC 1.3.5.1): AWN76_011265 (ARA95110.1, 236 aa)
  a quinone + succinate = fumarate + a quinol
- FumC, Fumarase hydratase, class II (COG0114; EC 4.2.1.2): AWN76_003860 (ARA92389.1, 467 aa)
  (S)-malate = fumarate + H2O
- Mdh, Malate dehydrogenase (COG0039; EC 1.1.1.37): AWN76_004160 (ARA92440.1, 311 aa), AWN76_012245 (ARA93853.1, 315 aa)
  (S)-malate + NAD(+) = oxaloacetate + NADH + H(+)
- AllD, Malate dehydrogenase (COG2055; EC 1.1.1.37): AWN76_004040 (ARA92418.1, 333 aa), AWN76_004100 (ARA92429.1, 368 aa)
  (S)-malate + NAD(+) = oxaloacetate + NADH + H(+)
Not found in this genome: AcnB (COG1049), IcdM (COG2838), TtdA (COG1951), FumA (COG1838)

Pathway or system: TCA cycle.
